EMBL GEMs Nitrospira defluvii: genome-scale metabolic model of Nitrospira defluvii
Built automatically with CarveMe from the RefSeq genome (Machado et al. 2018, PMID 30192979).

The model has 1335 reactions, 1022 metabolites and 612 genes. Metabolites by compartment: cytosol 764, periplasm 150, extracellular space 108.
The model file names no subsystems; reactions are grouped by the subsystem or pathway that their identifiers have in BiGG, VMH, KEGG or MetaCyc, so a group may be only a fragment of its pathway.

Subsystems (reactions, genes):
- Glycerophospholipid metabolism: 120, 14
- Cofactor and Prosthetic Group Biosynthesis: 119, 90
- Exchange and demand reactions: 109, 0
- Cell Envelope Biosynthesis: 107, 40
- Transport, Inner Membrane: 75, 19
- Nucleotide Salvage Pathway: 66, 38
- Lipopolysaccharide Biosynthesis / Recycling: 58, 24
- Membrane Lipid Metabolism: 50, 20
- Alternate Carbon Metabolism: 46, 49
- Transport, Outer Membrane Porin: 46, 3
- Transport: 35, 26
- Inorganic Ion Transport and Metabolism: 32, 29
- Murein Recycling: 24, 17
- Glycolysis / Gluconeogenesis: 24, 30
- Purine and Pyrimidine Biosynthesis: 23, 21
- Transport, extracellular: 21, 9
- Arginine and proline metabolism: 20, 18
- Tyrosine, Tryptophan, and Phenylalanine Metabolism: 20, 26
- Valine, leucine, and isoleucine metabolism: 15, 13
- Reactions with no subsystem: 15, 11
- Cysteine Metabolism: 13, 21
- Threonine and Lysine Metabolism: 12, 11
- Pentose phosphate pathway: 12, 11
- Aromatic Compound degradation: 11, 4
- Transport, Outer Membrane: 10, 3
- Histidine metabolism: 10, 10
- Oxidative Phosphorylation: 10, 12
- Amino Acid Metabolism: 9, 6
- Methionine Metabolism: 9, 9
- Nitrogen metabolism: 9, 6
- Murein Biosynthesis: 9, 6
- Citric Acid Cycle: 8, 12
- Glycine and Serine Metabolism: 8, 9
- Vitamins and Cofactor Biosynthesis: 8, 6
- Folate Metabolism: 8, 6
- 4 hydroxyphenylacetate catabolism: 7, 2
- Amino acids and related molecules: 7, 4
- Alanine and Aspartate Metabolism: 7, 12
- Aromatic Compounds Degradation, B Ketoadipate pathway: 6, 2
- Pyruvate metabolism: 6, 6
- Lipids: 5, 1
- Lysine metabolism: 5, 4
- Fatty Acid Metabolism: 5, 1
- Fatty acid activation: 5, 3
- Central Metabolism: 5, 9
- Sulfur metabolism: 4, 3
- Methylglyoxal Metabolism: 4, 4
- Glutamate metabolism: 4, 5
- Anaplerotic Reactions: 4, 5
- NAD Metabolism: 4, 1
- Fatty Acid Degradation: 3, 4
- Riboflavin metabolism: 3, 2
- TCA cycle: 3, 2
- Valine, leucine and isoleucine degradation: 3, 2
- Glucan Metabolism: 3, 1
- Carbohydrates and related molecules: 3, 1
- Glycine, serine, alanine, and threonine metabolism: 3, 3
- Nucleotide Metabolism: 2, 2
- Nucleotides: 2, 3
- Butanoate metabolism: 2, 2
- Putative Transporters: 2, 1
- Glycine, serine and threonine metabolism: 2, 1
- Membrane bioenergetics: 2, 1
- Folate biosynthesis: 2, 3
- Polyprenyl Metabolism: 2, 1
- Energy Metabolism: 2, 1
- Glyoxylate Metabolism: 2, 2
- Glyoxylate and dicarboxylate metabolism: 2, 2
- Sugar Metabolism: 2, 0
- Biomass and maintenance functions: 2, 2
- Gluconeogenesis: 2, 1
- Respiration: 2, 2
- Benzoate degradation: 1, 1
- Aminosugars metabolism: 1, 0
- Vitamins & Cofactor Biosynthesis: 1, 1
- Propanoate metabolism: 1, 1
- Pyruvate Met: 1, 1
- Purine metabolism (De novo): 1, 2
- IMP Biosynthesis: 1, 2
- Stickland Reaction: 1, 1
- Glycerolipid metabolism: 1, 1
- Redox Metabolism: 1, 1
- Purine metabolism: 1, 0
- Coenzymes and prosthetic groups: 1, 1
- UTP/CTP de novo Synthesis: 1, 0
- Pyrimidine catabolism: 1, 1
- Cellulose Metabolism: 1, 1
- Galactose metabolism: 1, 1
- One carbon pool by folate: 1, 3
- Glutathione metabolism: 1, 3
- Tyrosine metabolism: 1, 1
- Terpenoid backbone biosynthesis: 1, 1
- Respiratory chain: 1, 1
- Fructose and mannose metabolism: 1, 4
- Photosynthesis: 1, 1
- Starch and sucrose metabolism: 1, 1
- Wood Ljungadhl Pathway: 1, 2
- Nicotinate and nicotinamide metabolism: 1, 1
- Other: 1, 0
- Nucleotides and nucleic acids: 1, 3
- Pyrimidine metabolism: 1, 1
- Alanine, aspartate and glutamate metabolism: 1, 1
- Oxidoreduction of electron transfer metabolites: 1, 1
- Lipopolysaccharide biosynthesis: 1, 1
- Cofactor and Prosthetic Group Metabolism: 1, 4
- Thiamine metabolism: 1, 1
- Tryptophan metabolism: 1, 2

Biomass reaction Biomass reaction: 0.000215957 10-Formyltetrahydrofolate + 0.497466 L-Alanine + 0.000215957 S-Adenosyl-L-methionine + 0.286451 L-Arginine + 0.233442 L-Asparagine + 0.233442 L-Aspartate + 52.4155 ATP + 0.00504062 Calcium + 0.00504062 Chloride + 0.000557809 Coenzyme A + 9.68419e-05 Co2+ + 0.129292 CTP + 0.000686609 Cu2+ + 0.0886878 L-Cysteine + 0.0253397 DATP + 0.0261638 DCTP + 0.0261638 DGTP + 0.0253397 DTTP + 0.000215957 Flavin adenine dinucleotide oxidized + 0.00650293 Fe2+ + 0.00756142 Fe3+ + 0.254849 L-Glutamine + 0.254849 L-Glutamate + 0.59329 Glycine + 0.208303 GTP + 47.0666 H2O + 0.0917461 L-Histidine + 0.281354 L-Isoleucine + 0.189029 Potassium + 0.436303 L-Leucine + 0.332324 L-Lysine + 0.148832 L-Methionine + 0.00840103 Magnesium + 0.000215957 5,10-Methylenetetrahydrofolate + 0.000669178 Mn2+ + 9.68419e-05 Menaquinol 8 + 0.00177318 Nicotinamide adenine dinucleotide + 0.000432883 Nicotinamide adenine dinucleotide phosphate + 0.179414 L-Phenylalanine + 0.214074 L-Proline + 0.000215957 Pyridoxal 5'-phosphate + 0.000215957 Riboflavin + 0.208977 L-Serine + 0.004201 Sulfate + 0.000215957 5,6,7,8-Tetrahydrofolate + 0.000215957 Thiamine diphosphate + 0.245675 L-Threonine + 0.0550478 L-Tryptophan + 0.133541 L-Tyrosine + 0.0968419 Undecaprenyl-diphospho-N-acetylmuramoyl-(N-acetylglucosamine)-L-ala-D-glu-meso-2,6-diaminopimeloyl-D-ala-D-ala + 0.139553 UTP + 0.409798 L-Valine + 0.000330231 Zinc => 52.2462 ADP + 52.2462 H+ + 52.242 Phosphate + 0.749462 Diphosphate